Organism: Mus musculus (translated from human by orthology)

Regulation collected from pathway and interaction resources:
1. Binding partners, no direction known: Abl1 [DOMINO, SPIKE; PMID 17474147]; Alas1 [HuRI, InnateDB, IntAct; PMID 25416956, 32296183]; Ubqln1 [HPRD, HuRI, IntAct, SPIKE; PMID 16189514, 16713569, 25416956, 32296183]

Target: Cxx1a
Identifier: Q9D1F0